One subsystem of Gut microbiome atlas model msp_0794, a genome-scale metabolic model of Slackia isoflavoniconvertens (metagenomic species pangenome msp_0794): 9 reactions.
The model file names no subsystems; reactions are grouped by the subsystem or pathway that their identifiers have in BiGG, VMH, KEGG or MetaCyc, so a group may be only a fragment of its pathway.

reaction | equation | compartment | EC | gene rule | PMID
Propinol adenylate:CoA ligase (AMP-forming) | CoA + Propionyladenylate -> AMP + Propionyl-CoA | cytosol | 6.2.1.1, 6.2.1.17 | - | -
acetyl-CoA:phosphate acetyltransferase | Phosphate + H+ + Propionyl-CoA <-> CoA + Propionyl phosphate | cytosol | 2.3.1.8 | - | -
ATP:acetate phosphotransferase | ADP + Propionyl phosphate -> ATP + H+ + Propionate | cytosol | 2.7.2.1, 2.7.2.15 | - | -
Propanoyl-CoA:(acceptor) 2,3-oxidoreductase | Propionyl-CoA + Electron-transferring flavoprotein <-> Acrylyl-CoA + Reduced electron-transferring flavoprotein | cytosol | 1.3.99.3 | - | -
2-Hydroxybutyrate:NAD+ oxidoreductase | NADH + H+ + 2-Oxobutyrate -> NAD + 2-Hydroxybutyrate | cytosol | 1.1.1.27 | - | -
Glycerone-phosphate phospho-lyase | Glycerone-phosphate -> Phosphate + H+ + 2-Oxopropanal | cytosol | 4.2.3.3 | - | -
Propanoate:CoA ligase (AMP-forming) | PPi + Propionyladenylate -> ATP + H+ + Propionate | cytosol | 6.2.1.1, 6.2.1.17 | - | -
Propane-1,2-diol:NAD+ oxidoreductase | NADH + H+ + L-Lactaldehyde -> NAD + 1,2-Propanediol | cytosol | 1.1.1.77 | - | -
Acetyl-CoA:formate C-acetyltransferase | CoA + 2-Oxobutyrate -> Formate + Propionyl-CoA | cytosol | 2.3.1.54 | - | -

Subsystem: Propanoate metabolism